Clusters of the STRING functional association network
Organism: Pyrobaculum calidifontis JCM 11548

Mixed, incl. Prosthetic group metabolic process, and Nitrate metabolic process: PCAL_RS00075, PCAL_RS00115, moaA, PCAL_RS00405, PCAL_RS00410, PCAL_RS00640, PCAL_RS00815, PCAL_RS01105, PCAL_RS02110, PCAL_RS02115, PCAL_RS02120, PCAL_RS02125, PCAL_RS02130, PCAL_RS03635, PCAL_RS04715, cutA, PCAL_RS04725, PCAL_RS04730, PCAL_RS05235, PCAL_RS05425, PCAL_RS05460, PCAL_RS05525, PCAL_RS05640, PCAL_RS06300, PCAL_RS06305, PCAL_RS06525, PCAL_RS07035, PCAL_RS07165, PCAL_RS07415, PCAL_RS07420, PCAL_RS07425, PCAL_RS07430, PCAL_RS07435, PCAL_RS07630, PCAL_RS07790, PCAL_RS11700, nrfD, PCAL_RS07990, PCAL_RS07995, PCAL_RS08000, PCAL_RS08005, PCAL_RS08010, PCAL_RS08015, PCAL_RS08020, PCAL_RS08470, mobA, narH, PCAL_RS10085, narJ, PCAL_RS11275, PCAL_RS11325
Mixed, incl. Prosthetic group metabolic process, and Nitrate metabolic process: PCAL_RS00075, PCAL_RS00115, moaA, PCAL_RS00405, PCAL_RS00410, PCAL_RS00640, PCAL_RS00815, PCAL_RS01105, PCAL_RS02110, PCAL_RS02115, PCAL_RS02120, PCAL_RS02125, PCAL_RS02130, PCAL_RS03635, PCAL_RS04715, cutA, PCAL_RS04725, PCAL_RS04730, PCAL_RS05235, PCAL_RS05425, PCAL_RS05460, PCAL_RS05525, PCAL_RS05640, PCAL_RS06300, PCAL_RS06305, PCAL_RS06525, PCAL_RS07035, PCAL_RS07165, PCAL_RS07630, PCAL_RS07790, PCAL_RS11700, nrfD, PCAL_RS07990, PCAL_RS07995, PCAL_RS08000, PCAL_RS08005, PCAL_RS08010, PCAL_RS08015, PCAL_RS08020, PCAL_RS08470, mobA, narH, PCAL_RS10085, narJ, PCAL_RS11325
Mixed, incl. Prosthetic group metabolic process, and Nitrate metabolic process: PCAL_RS00075, PCAL_RS00115, moaA, PCAL_RS00405, PCAL_RS00410, PCAL_RS00640, PCAL_RS00815, PCAL_RS01105, PCAL_RS02110, PCAL_RS02115, PCAL_RS02120, PCAL_RS02125, PCAL_RS02130, PCAL_RS03635, PCAL_RS04715, cutA, PCAL_RS04725, PCAL_RS04730, PCAL_RS05235, PCAL_RS05425, PCAL_RS05460, PCAL_RS05525, PCAL_RS05640, PCAL_RS06300, PCAL_RS06305, PCAL_RS06525, PCAL_RS07035, PCAL_RS07165, PCAL_RS07630, PCAL_RS07790, PCAL_RS11700, PCAL_RS08470, mobA, narH, PCAL_RS10085, narJ, PCAL_RS11325
Prosthetic group metabolic process, and Nitrate metabolic process: PCAL_RS00075, PCAL_RS00115, moaA, PCAL_RS00640, PCAL_RS00815, PCAL_RS03635, PCAL_RS04715, cutA, PCAL_RS04725, PCAL_RS04730, PCAL_RS05235, PCAL_RS05425, PCAL_RS05640, PCAL_RS06300, PCAL_RS06305, PCAL_RS07035, PCAL_RS07165, PCAL_RS07630, PCAL_RS07790, mobA, narH, PCAL_RS10085, narJ, PCAL_RS11325
Prosthetic group metabolic process, and Nitrate metabolic process: PCAL_RS00075, PCAL_RS00115, moaA, PCAL_RS00640, PCAL_RS00815, PCAL_RS03635, PCAL_RS05235, PCAL_RS05425, PCAL_RS05640, PCAL_RS06300, PCAL_RS06305, PCAL_RS07165, PCAL_RS07630, PCAL_RS07790, mobA, narH, PCAL_RS10085, narJ, PCAL_RS11325
Prosthetic group metabolic process: PCAL_RS00075, moaA, PCAL_RS00640, PCAL_RS00815, PCAL_RS03635, PCAL_RS05235, PCAL_RS05425, PCAL_RS05640, PCAL_RS06300, PCAL_RS06305, mobA, PCAL_RS11325
Mo-molybdopterin cofactor metabolic process: PCAL_RS00075, moaA, PCAL_RS00640, PCAL_RS05235, PCAL_RS06305, PCAL_RS11325
Tricarboxylic acid cycle, and Propionate metabolic process: PCAL_RS00805, PCAL_RS03035, PCAL_RS03040, PCAL_RS03115, prpB, PCAL_RS03345, acnA, PCAL_RS05625, PCAL_RS05630, PCAL_RS07380, PCAL_RS07385, sucC, sucD, mdh, PCAL_RS11280, PCAL_RS11285, PCAL_RS11290, PCAL_RS11295
Nitrate metabolic process: PCAL_RS07165, PCAL_RS07630, narH, PCAL_RS10085, narJ
Mixed, incl. 2Fe-2S iron-sulfur cluster binding domain, and Purine-containing compound catabolic process: PCAL_RS04715, cutA, PCAL_RS04725, PCAL_RS04730, PCAL_RS07035
Tricarboxylic acid cycle, and Fumarate reductase/succinate dehydrogenase, FAD-binding site: PCAL_RS03035, PCAL_RS03040, PCAL_RS05625, PCAL_RS05630, PCAL_RS07380, PCAL_RS07385, sucC, sucD, mdh, PCAL_RS11280, PCAL_RS11285, PCAL_RS11290, PCAL_RS11295
Mixed, incl. Aldehyde ferredoxin oxidoreductase, domain 3, and 4Fe-4S binding domain: PCAL_RS00405, PCAL_RS00410, PCAL_RS01105, PCAL_RS02110, PCAL_RS02115, PCAL_RS02120, PCAL_RS02125, PCAL_RS02130, PCAL_RS05460, PCAL_RS05525, PCAL_RS06525, PCAL_RS11700, PCAL_RS08470
Mixed, incl. 4Fe-4S binding domain, and Ferric iron binding: PCAL_RS02110, PCAL_RS02115, PCAL_RS02120, PCAL_RS02125, PCAL_RS02130, PCAL_RS11700
CoA-ligase, and Fumarate reductase/succinate dehydrogenase, transmembrane subunit: sucC, sucD, PCAL_RS11280, PCAL_RS11285, PCAL_RS11290, PCAL_RS11295
Aldehyde ferredoxin oxidoreductase, domain 3, and Pentose phosphate pathway: PCAL_RS00405, PCAL_RS00410, PCAL_RS01105, PCAL_RS05525, PCAL_RS06525
Mixed, incl. 4Fe-4S binding domain, and Polysulphide reductase, NrfD: nrfD, PCAL_RS07990, PCAL_RS07995, PCAL_RS08000, PCAL_RS08005, PCAL_RS08010
Mixed, incl. Benzene-containing compound metabolic process, and Inorganic anion transmembrane transporter activity: PCAL_RS07415, PCAL_RS07420, PCAL_RS07425, PCAL_RS07430, PCAL_RS07435
Mixed, incl. Multiheme cytochrome superfamily, and Cytochrome complex assembly: PCAL_RS07850, PCAL_RS07860, PCAL_RS07865, PCAL_RS07870, PCAL_RS07875, ccsA, PCAL_RS07885, PCAL_RS07895, PCAL_RS07900, PCAL_RS07905, PCAL_RS07910, PCAL_RS07915, nrfD, PCAL_RS07925, Pcal_1497, PCAL_RS07945, PCAL_RS07950, PCAL_RS07955, PCAL_RS07960
Mixed, incl. Multiheme cytochrome superfamily, and NrfD family: ccsA, PCAL_RS07895, PCAL_RS07900, PCAL_RS07905, PCAL_RS07910, PCAL_RS07915, nrfD, PCAL_RS07925, Pcal_1497, PCAL_RS07945, PCAL_RS07950, PCAL_RS07955, PCAL_RS07960
Mixed, incl. Polysulphide reductase, NrfD, and 4Fe-4S binding domain: PCAL_RS07905, PCAL_RS07910, PCAL_RS07915, nrfD, PCAL_RS07925
Mixed, incl. NrfD family, and 4Fe-4S binding domain: Pcal_1497, nrfD, PCAL_RS07945, PCAL_RS07950, PCAL_RS07955, PCAL_RS07960
Cytochrome complex assembly, and ABC transporter-like, conserved site: PCAL_RS07850, PCAL_RS07860, PCAL_RS07865, PCAL_RS07870, ccsA
Mixed, incl. Sulfur metabolism, and Protein maturation: PCAL_RS00615, PCAL_RS03620, PCAL_RS03625, PCAL_RS03630, PCAL_RS04510, PCAL_RS04515, PCAL_RS04520, PCAL_RS04525, PCAL_RS06235, PCAL_RS06245, PCAL_RS06250, PCAL_RS07485, sat, aprA, aprB, PCAL_RS07625, PCAL_RS07635, PCAL_RS07640, PCAL_RS07645, PCAL_RS07660, PCAL_RS07665, dsrB, dsrA, PCAL_RS07695, PCAL_RS07700, PCAL_RS07705, PCAL_RS07710, PCAL_RS07715, PCAL_RS07720, PCAL_RS07725, PCAL_RS07735, PCAL_RS08280, hypF, PCAL_RS08290, hypD, PCAL_RS08300, hypE, PCAL_RS08310, PCAL_RS08315, PCAL_RS08320, PCAL_RS08325, PCAL_RS08330, PCAL_RS08335, PCAL_RS08340, PCAL_RS08345, PCAL_RS08350, PCAL_RS08355, PCAL_RS08360, PCAL_RS08370, PCAL_RS08455, PCAL_RS08955, PCAL_RS08970, PCAL_RS08980, dpdh
Mixed, incl. Sulfur metabolism, and Protein of unknown function DUF1641: PCAL_RS03620, PCAL_RS03625, PCAL_RS03630, PCAL_RS04510, PCAL_RS04515, PCAL_RS04520, PCAL_RS04525, PCAL_RS06235, PCAL_RS06245, PCAL_RS06250, PCAL_RS07485, sat, aprA, aprB, PCAL_RS07625, PCAL_RS07635, PCAL_RS07640, PCAL_RS07645, PCAL_RS07660, PCAL_RS07665, dsrB, dsrA, PCAL_RS07695, PCAL_RS07700, PCAL_RS07705, PCAL_RS07710, PCAL_RS07715, PCAL_RS07720, PCAL_RS07725, PCAL_RS07735, PCAL_RS08455
Mixed, incl. Sulfur metabolism, and DsrE2-like family: PCAL_RS03620, PCAL_RS03625, PCAL_RS03630, PCAL_RS06235, PCAL_RS06245, PCAL_RS06250, PCAL_RS07485, sat, aprA, aprB, PCAL_RS07645, PCAL_RS07660, dsrB, dsrA, PCAL_RS07695, PCAL_RS07700, PCAL_RS07705, PCAL_RS07710, PCAL_RS07715, PCAL_RS07720, PCAL_RS07725, PCAL_RS07735, PCAL_RS08455
Mixed, incl. Sulfur metabolism, and Electron transport: PCAL_RS03620, PCAL_RS03625, PCAL_RS03630, PCAL_RS06235, PCAL_RS06245, PCAL_RS06250, PCAL_RS07485, sat, aprA, aprB, PCAL_RS07645, PCAL_RS07660, dsrB, dsrA, PCAL_RS07735, PCAL_RS08455
Sulfur metabolism: PCAL_RS07485, sat, aprA, aprB, PCAL_RS07645, PCAL_RS07660, dsrB, dsrA, PCAL_RS07735, PCAL_RS08455
Nitrite/sulphite reductase 4Fe-4S domain, and Transsulfuration: PCAL_RS07485, dsrB, dsrA, PCAL_RS07735, PCAL_RS08455
Mixed, incl. DsrE2-like family, and Protein of unknown function DUF1641: PCAL_RS07700, PCAL_RS07705, PCAL_RS07710, PCAL_RS07715, PCAL_RS07720, PCAL_RS07725
Malate dehydrogenase activity, and Citrate synthase: PCAL_RS03035, PCAL_RS03040, PCAL_RS05625, PCAL_RS05630, mdh
Mixed, incl. Protein maturation, and Peptidase HybD-like domain superfamily: PCAL_RS00615, hypF, PCAL_RS08290, hypD, PCAL_RS08300, hypE, PCAL_RS08310, PCAL_RS08315, PCAL_RS08320, PCAL_RS08325, PCAL_RS08330, PCAL_RS08335, PCAL_RS08340, PCAL_RS08345, PCAL_RS08350, PCAL_RS08355, PCAL_RS08360
Mixed, incl. Peptidase HybD-like domain superfamily, and Nickel cation binding: PCAL_RS08300, PCAL_RS08310, PCAL_RS08315, PCAL_RS08320, PCAL_RS08325, PCAL_RS08330, PCAL_RS08335, PCAL_RS08340, PCAL_RS08345, PCAL_RS08350, PCAL_RS08355, PCAL_RS08360
Mixed, incl. NarG-like superfamily, and Peptidase HybD-like domain superfamily: PCAL_RS08340, PCAL_RS08345, PCAL_RS08350, PCAL_RS08355, PCAL_RS08360
Mixed, incl. Side of membrane, and Metallochaperone activity: PCAL_RS08310, PCAL_RS08315, PCAL_RS08320, PCAL_RS08325, PCAL_RS08330
ATPase complex, and Iron ion binding: PCAL_RS00615, hypF, PCAL_RS08290, hypD, hypE
Tetrapyrrole metabolic process, and Cobalt ion transmembrane transporter activity: Pcal_0101, PCAL_RS00540, PCAL_RS03335, PCAL_RS07650, PCAL_RS07655, PCAL_RS07740, PCAL_RS07755, hemA1, PCAL_RS08045, PCAL_RS08050, cobM, PCAL_RS08065, cbiT, cbiD, PCAL_RS08080, PCAL_RS08085, PCAL_RS08090, PCAL_RS08100, cbiG, PCAL_RS11610, PCAL_RS11615, PCAL_RS08115, cbiS, cobT, cobS, PCAL_RS08135, PCAL_RS08145, cobD, PCAL_RS08155, PCAL_RS08255, PCAL_RS08260, PCAL_RS08265, PCAL_RS08270, hemC, hemB, PCAL_RS09030, PCAL_RS09040, cobA, hemL, hemA2
Porphyrin and chlorophyll metabolism, and Cobalt ion transmembrane transporter activity: Pcal_0101, PCAL_RS00540, PCAL_RS03335, PCAL_RS07650, PCAL_RS07655, PCAL_RS07740, PCAL_RS07755, hemA1, PCAL_RS08045, PCAL_RS08050, cobM, PCAL_RS08065, cbiT, cbiD, PCAL_RS08080, PCAL_RS08085, PCAL_RS08090, PCAL_RS08100, cbiG, cobD, PCAL_RS08155, PCAL_RS08255, PCAL_RS08260, PCAL_RS08265, PCAL_RS08270, hemC, hemB, PCAL_RS09030, PCAL_RS09040, cobA, hemL, hemA2
Porphyrin and chlorophyll metabolism: PCAL_RS03335, PCAL_RS07650, PCAL_RS07655, PCAL_RS07740, PCAL_RS07755, hemA1, PCAL_RS08050, cobM, PCAL_RS08065, cbiT, cbiD, PCAL_RS08080, PCAL_RS08085, PCAL_RS08090, PCAL_RS08100, cbiG, cobD, PCAL_RS08155, hemC, hemB, PCAL_RS09030, PCAL_RS09040, cobA, hemL, hemA2
Cobalamin metabolic process: PCAL_RS03335, PCAL_RS07655, PCAL_RS08050, cobM, PCAL_RS08065, cbiT, cbiD, PCAL_RS08080, PCAL_RS08085, PCAL_RS08090, PCAL_RS08100, cbiG, cobD, PCAL_RS08155
Cobalamin metabolic process: cobM, PCAL_RS08065, cbiT, cbiD, PCAL_RS08080, cbiG
